Organism: Carboxydocella thermautotrophica. Proteins placed by automatic annotation (unreviewed entries).

Member. Genes: CFE_1371 (A0A2R4N0I0)
  C-terminal L-cysteinyl-[HypE protein] + carbamoyl phosphate + ATP + H2O = C-terminal S-carboxamide-L-cysteinyl-[HypE protein] + AMP + phosphate + diphosphate + H(+) [RHEA:55636]

Pathway: [NiFe] hydrogenase maturation (protein modification) in Carboxydocella thermautotrophica.
